Organism: Roseivirga spongicola. Proteins placed by automatic annotation (unreviewed entries).

Sub-pathway: glycine from L-serine
Step 1 of 1: glycine hydroxymethyltransferase (EC 2.1.2.1). Genes: glyA (AWW68_04485, A0A150XH21)
  (6R)-5,10-methylene-5,6,7,8-tetrahydrofolate + glycine + H2O = (6S)-5,6,7,8-tetrahydrofolate + L-serine [RHEA:15481]

Pathway: glycine biosynthesis (amino-acid biosynthesis) in Roseivirga spongicola.
